phaeogem Chordaria linearis, a genome-scale metabolic model of Chordaria linearis: subsystems with one or two reactions (part 3 of 10)

- S-adenosyl-L-homocysteine + H2O → S-ribosyl-L-homocysteine + adenine in the cytosol. S-Adenosyl-L-homocysteine homocysteinylribohydrolase, encoded by (C_linearis_contig27_6888_1 and C_linearis_contig27_6889_1 and C_linearis_contig27_6892_1) or (C_linearis_contig1_252_1).
Subsystem: autoinducer AI-2 biosynthesis II (Vibrio)

- S-adenosyl-L-homocysteine + H2O → S-ribosyl-L-homocysteine + adenine in the cytosol. S-Adenosyl-L-homocysteine homocysteinylribohydrolase, encoded by (C_linearis_contig27_6888_1 and C_linearis_contig27_6889_1 and C_linearis_contig27_6892_1) or (C_linearis_contig1_252_1).
Subsystem: autoinducer AI-2 biosynthesis I

- adenine + 5-phospho-α-D-ribose 1-diphosphate → AMP + diphosphate in the cytosol. AMP:pyrophosphate phosphoribosyltransferase, encoded by C_linearis_contig64_13760_1 and C_linearis_contig64_13762_1.
Subsystem: adenine and adenosine salvage I

- adenine + 5-phospho-α-D-ribose 1-diphosphate → AMP + diphosphate in the cytosol. AMP:pyrophosphate phosphoribosyltransferase, encoded by C_linearis_contig64_13760_1 and C_linearis_contig64_13762_1.
- hypoxanthine + 5-phospho-α-D-ribose 1-diphosphate → IMP + diphosphate in the cytosol. IMP:pyrophosphate phosphoribosyltransferase, encoded by C_linearis_contig27_6725_1.
Subsystem: adenine salvage

- adenine + 5-phospho-α-D-ribose 1-diphosphate → AMP + diphosphate in the cytosol. AMP:pyrophosphate phosphoribosyltransferase, encoded by C_linearis_contig64_13760_1 and C_linearis_contig64_13762_1.
Subsystem: adenine and adenosine salvage II

- ATP + H+ + sulfate ⇌ adenosine 5'-phosphosulfate + diphosphate in the cytosol. ATP:sulfate adenylyltransferase, encoded by (C_linearis_contig3_7907_1) or (C_linearis_contig23_5965_1) or (C_linearis_contig15_3336_1) or (C_linearis_contig46_11005_1 and C_linearis_contig146_3026_1) or (C_linearis_contig146_3026_1).
- adenosine 5'-phosphosulfate + ATP → H+ + 3'-phosphoadenylyl-sulfate + ADP in the cytosol. ATP:adenylylsulfate 3'-phosphotransferase, encoded by (C_linearis_contig46_11005_1 and C_linearis_contig146_3026_1) or (C_linearis_contig3_7907_1) or (C_linearis_contig23_5965_1) or (C_linearis_contig146_3026_1) or (C_linearis_contig9_16563_1).
Subsystem: sulfate activation for sulfonation

- ADP + a reduced thioredoxin → dADP + an oxidized thioredoxin + H2O in the cytosol. ADP reductase, encoded by (C_linearis_contig39_9583_1) or (C_linearis_contig9_16748_1) or (C_linearis_contig101_762_1 and C_linearis_contig101_763_1) or (C_linearis_contig57_12672_1) or (C_linearis_contig86_16233_1) or (C_linearis_contig13_2449_1 and C_linearis_contig9_16748_1) or (C_linearis_contig86_16233_1 and C_linearis_contig57_12672_1) or (C_linearis_contig48_11253_1) or (C_linearis_contig6_13161_1) or (C_linearis_contig101_763_1) or (C_linearis_contig26_6671_1) or (C_linearis_contig13_2449_1).
- ATP + dADP → ADP + dATP in the cytosol. nucleoside diphosphate kinase, encoded by (C_linearis_contig24_6139_1) or (C_linearis_contig11_1340_1) or (C_linearis_contig37_9355_1) or (C_linearis_contig16_3693_1) or (C_linearis_contig10_466_1) or (C_linearis_contig48_11241_1) or (C_linearis_contig69_14227_1) or (C_linearis_contig57_12672_1) or (C_linearis_contig10_623_1) or (C_linearis_contig86_16233_1) or (C_linearis_contig7_14344_1) or (C_linearis_contig6_13161_1) or (C_linearis_contig4_9928_1) or (C_linearis_contig4_9945_1) or (C_linearis_contig69_14296_1) or (C_linearis_contig11_1338_1 and C_linearis_contig11_1340_1) or (C_linearis_contig4_9945_1 and C_linearis_contig48_11241_1) or (C_linearis_contig7_14565_1) or (C_linearis_contig8_15579_1) or (C_linearis_contig37_9353_1) or (C_linearis_contig9_16592_1) or (C_linearis_contig11_1338_1) or (C_linearis_contig35_8992_1) or (C_linearis_contig86_16233_1 and C_linearis_contig57_12672_1).
Subsystem: adenosine deoxyribonucleotides de novo biosynthesis

- L-arginine + H+ → agmatine + CO2 in the cytosol. L-Arginine carboxy-lyase, encoded by C_linearis_contig8_15696_1.
- H2O + agmatine → urea + putrescine in the cytosol. Agmatine amidinohydrolase, encoded by C_linearis_contig10_506_1.
Subsystem: L-arginine degradation III (arginine decarboxylase/agmatinase pathway)

- L-arginine + H+ → agmatine + CO2 in the cytosol. L-Arginine carboxy-lyase, encoded by C_linearis_contig8_15696_1.
- H2O + agmatine → urea + putrescine in the cytosol. Agmatine amidinohydrolase, encoded by C_linearis_contig10_506_1.
Subsystem: putrescine biosynthesis I

- glyoxylate + L-alanine ⇌ glycine + pyruvate in the cytosol. L-Alanine:glyoxylate aminotransferase, encoded by (C_linearis_contig64_13714_1) or (C_linearis_contig13_2260_1).
Subsystem: glycine biosynthesis III

- 2-oxoglutarate + L-alanine ⇌ L-glutamate + pyruvate in the cytosol. L-Alanine:2-oxoglutarate aminotransferase, encoded by (C_linearis_contig64_13714_1) or (C_linearis_contig13_2260_1).
Subsystem: PWY-8189

- 2-oxoglutarate + L-alanine ⇌ L-glutamate + pyruvate in the cytosol. L-Alanine:2-oxoglutarate aminotransferase, encoded by (C_linearis_contig64_13714_1) or (C_linearis_contig13_2260_1).
- (R)-lactate + NAD+ ⇌ pyruvate + NADH + H+ in the cytosol. (R)-Lactate:NAD+ oxidoreductase, encoded by (C_linearis_contig5_11510_1) or (C_linearis_contig24_6188_1).
Subsystem: PWY-8188

- 2-oxoglutarate + L-alanine ⇌ L-glutamate + pyruvate in the cytosol. L-Alanine:2-oxoglutarate aminotransferase, encoded by (C_linearis_contig64_13714_1) or (C_linearis_contig13_2260_1).
Subsystem: L-alanine biosynthesis II

- 2-oxoglutarate + L-alanine ⇌ L-glutamate + pyruvate in the cytosol. L-Alanine:2-oxoglutarate aminotransferase, encoded by (C_linearis_contig64_13714_1) or (C_linearis_contig13_2260_1).
Subsystem: L-alanine degradation III

- L-alanine + H2O + NAD+ ⇌ pyruvate + ammonium + NADH + H+ in the cytosol. L-Alanine:NAD+ oxidoreductase (deaminating), encoded by C_linearis_contig17_3898_1.
Subsystem: L-alanine degradation IV

- ethanol + NAD+ ⇌ acetaldehyde + NADH + H+ in the cytosol. Ethanol:NAD+ oxidoreductase, encoded by (C_linearis_contig106_997_1) or (C_linearis_contig5_11521_1) or (C_linearis_contig111_1479_1) or (C_linearis_contig111_1489_1) or (C_linearis_contig4_9753_1) or (C_linearis_contig100_685_1) or (C_linearis_contig15_3374_1 and C_linearis_contig4_9958_1) or (C_linearis_contig15_3417_1) or (C_linearis_contig11_1384_1) or (C_linearis_contig4_9958_1) or (C_linearis_contig111_1489_1 and C_linearis_contig111_1479_1) or (C_linearis_contig17_3994_1).
Subsystem: acetaldehyde biosynthesis I

- ethanol + NAD+ ⇌ acetaldehyde + NADH + H+ in the cytosol. Ethanol:NAD+ oxidoreductase, encoded by (C_linearis_contig106_997_1) or (C_linearis_contig5_11521_1) or (C_linearis_contig111_1479_1) or (C_linearis_contig111_1489_1) or (C_linearis_contig4_9753_1) or (C_linearis_contig100_685_1) or (C_linearis_contig15_3374_1 and C_linearis_contig4_9958_1) or (C_linearis_contig15_3417_1) or (C_linearis_contig11_1384_1) or (C_linearis_contig4_9958_1) or (C_linearis_contig111_1489_1 and C_linearis_contig111_1479_1) or (C_linearis_contig17_3994_1).
Subsystem: ethanol degradation I

- ethanol + NAD+ ⇌ acetaldehyde + NADH + H+ in the cytosol. Ethanol:NAD+ oxidoreductase, encoded by (C_linearis_contig106_997_1) or (C_linearis_contig5_11521_1) or (C_linearis_contig111_1479_1) or (C_linearis_contig111_1489_1) or (C_linearis_contig4_9753_1) or (C_linearis_contig100_685_1) or (C_linearis_contig15_3374_1 and C_linearis_contig4_9958_1) or (C_linearis_contig15_3417_1) or (C_linearis_contig11_1384_1) or (C_linearis_contig4_9958_1) or (C_linearis_contig111_1489_1 and C_linearis_contig111_1479_1) or (C_linearis_contig17_3994_1).
Subsystem: pyruvate fermentation to ethanol II

- ethanol + NAD+ ⇌ acetaldehyde + NADH + H+ in the cytosol. Ethanol:NAD+ oxidoreductase, encoded by (C_linearis_contig106_997_1) or (C_linearis_contig5_11521_1) or (C_linearis_contig111_1479_1) or (C_linearis_contig111_1489_1) or (C_linearis_contig4_9753_1) or (C_linearis_contig100_685_1) or (C_linearis_contig15_3374_1 and C_linearis_contig4_9958_1) or (C_linearis_contig15_3417_1) or (C_linearis_contig11_1384_1) or (C_linearis_contig4_9958_1) or (C_linearis_contig111_1489_1 and C_linearis_contig111_1479_1) or (C_linearis_contig17_3994_1).
Subsystem: pyruvate fermentation to ethanol I

- ethanol + NAD+ ⇌ acetaldehyde + NADH + H+ in the cytosol. Ethanol:NAD+ oxidoreductase, encoded by (C_linearis_contig106_997_1) or (C_linearis_contig5_11521_1) or (C_linearis_contig111_1479_1) or (C_linearis_contig111_1489_1) or (C_linearis_contig4_9753_1) or (C_linearis_contig100_685_1) or (C_linearis_contig15_3374_1 and C_linearis_contig4_9958_1) or (C_linearis_contig15_3417_1) or (C_linearis_contig11_1384_1) or (C_linearis_contig4_9958_1) or (C_linearis_contig111_1489_1 and C_linearis_contig111_1479_1) or (C_linearis_contig17_3994_1).
Subsystem: pyruvate fermentation to ethanol III

- α,α-trehalose + H2O → β-D-glucopyranose + α-D-glucopyranose in the cytosol. trehalase, encoded by (C_linearis_contig18_4297_1) or (C_linearis_contig52_12153_1) or (C_linearis_contig3_7686_1) or (C_linearis_contig47_11145_1) or (C_linearis_contig18_4260_1) or (C_linearis_contig47_11146_1) or (C_linearis_contig18_4260_1 and C_linearis_contig52_12153_1) or (C_linearis_contig47_11145_1 and C_linearis_contig47_11146_1).
- α-D-glucopyranose ⇌ β-D-glucopyranose in the cytosol. alpha-D-Glucose 1-epimerase, encoded by (C_linearis_contig14_2845_1) or (C_linearis_contig40_10127_1) or (C_linearis_contig150_3423_1).
Subsystem: trehalose degradation VI (periplasmic)

- octane + dioxygen + 2 a reduced rubredoxin + 2 H+ → octan-1-ol + H2O + 2 an oxidized rubredoxin in the cytosol. 1-hydroxylase, encoded by C_linearis_contig15_3233_1.
Subsystem: octane oxidation

- H2O + allantoate → (S)-ureidoglycolate + urea in the cytosol. Allantoate amidinohydrolase, encoded by (C_linearis_contig66_13942_1 and C_linearis_contig66_13953_1) or (C_linearis_contig104_868_1).
Subsystem: allantoin degradation to ureidoglycolate I (urea producing)

- melibiose + H2O → Galactose + D-glucopyranose in the cytosol. alpha-galactosidase, encoded by (C_linearis_contig61_13441_1) or (C_linearis_contig113_1568_1) or (C_linearis_contig61_13441_1 and C_linearis_contig113_1568_1).
Subsystem: melibiose degradation

- aminoacetone + H2O + dioxygen → methylglyoxal + ammonium + hydrogen peroxide in the cytosol. Aminoacetone:oxygen oxidoreductase(deaminating)(flavin-containing), encoded by (C_linearis_contig34_8829_1) or (C_linearis_contig19_4409_1) or (C_linearis_contig27_6908_1) or (C_linearis_contig26_6547_1) or (C_linearis_contig24_6187_1).
Subsystem: L-threonine degradation III (to methylglyoxal)

- 2-amino-3-carboxymuconate-6-semialdehyde + H+ → (2Z,4E)-2-amino-6-oxohexa-2,4-dienoate + CO2 in the cytosol. 2-Amino-3-carboxymuconate semialdehyde carboxy-lyase, encoded by C_linearis_contig68_14083_1.
Subsystem: 2-nitrobenzoate degradation I

- chorismate + L-glutamine → H+ + anthranilate + L-glutamate + pyruvate in the cytosol. Chorismate pyruvate-lyase (amino-accepting), encoded by (C_linearis_contig21_5342_1) or (C_linearis_contig26_6665_1) or (C_linearis_contig29_7294_1) or (C_linearis_contig114_1582_1).
Subsystem: acridone alkaloid biosynthesis

- chorismate + L-glutamine → H+ + anthranilate + L-glutamate + pyruvate in the cytosol. Chorismate pyruvate-lyase (amino-accepting), encoded by (C_linearis_contig21_5342_1) or (C_linearis_contig26_6665_1) or (C_linearis_contig29_7294_1) or (C_linearis_contig114_1582_1).
Subsystem: 4-hydroxy-2(1H)-quinolone biosynthesis

- 3 H+ + 3 malonyl-CoA + (E)-4-coumaroyl-CoA → naringenin chalcone + 3 CO2 + 4 coenzyme A in the cytosol. rxn01178, encoded by (C_linearis_contig7_14564_1) or (C_linearis_contig29_7309_1) or (C_linearis_contig7_14564_1 and C_linearis_contig29_7309_1).
- naringenin chalcone → (2S)-naringenin in the cytosol. Naringenin chalcone isomerase, encoded by (C_linearis_contig91_16848_1) or (C_linearis_contig8_15675_1) or (C_linearis_contig49_11434_1).
Subsystem: flavonoid biosynthesis (in equisetum)

- arachidonate + dioxygen → (15S)-HpETE in the cytosol. Arachidonate:oxygen 15-oxidoreductase, encoded by (C_linearis_contig16_3789_1 and C_linearis_contig52_12106_1) or (C_linearis_contig57_12682_1).
Subsystem: lipoxin biosynthesis

- L-arginine + H+ → agmatine + CO2 in the cytosol. L-Arginine carboxy-lyase, encoded by C_linearis_contig8_15696_1.
Subsystem: arginine dependent acid resistance

- L-arginine + H+ → agmatine + CO2 in the cytosol. L-Arginine carboxy-lyase, encoded by C_linearis_contig8_15696_1.
- S-adenosyl-L-methionine + H+ → CO2 + S-adenosyl 3-(methylsulfanyl)propylamine in the cytosol. S-Adenosyl-L-methionine carboxy-lyase, encoded by (C_linearis_contig10_587_1) or (C_linearis_contig3_7988_1) or (C_linearis_contig9_16717_1) or (C_linearis_contig3_7989_1) or (C_linearis_contig10_587_1 and C_linearis_contig3_7988_1).
Subsystem: spermidine biosynthesis III

- H2O + L-arginine ⇌ urea + L-ornithine in the cytosol. L-Arginine amidinohydrolase, encoded by (C_linearis_contig7_14476_1) or (C_linearis_contig23_5927_1).
- H+ + L-ornithine → CO2 + putrescine in the cytosol. L-Ornithine carboxy-lyase, encoded by (C_linearis_contig10_587_1) or (C_linearis_contig97_17081_1) or (C_linearis_contig3_7988_1) or (C_linearis_contig30_8167_1) or (C_linearis_contig10_587_1 and C_linearis_contig3_7988_1) or (C_linearis_contig30_8165_1).
Subsystem: putrescine biosynthesis III

- H2O + L-arginine ⇌ urea + L-ornithine in the cytosol. L-Arginine amidinohydrolase, encoded by (C_linearis_contig7_14476_1) or (C_linearis_contig23_5927_1).
- L-ornithine → L-proline + ammonium in the cytosol. L-Ornithine ammonia-lyase(cyclizing), encoded by C_linearis_contig17_3898_1.
Subsystem: L-arginine degradation VII (arginase 3 pathway)

- L-tryptophan + H+ → tryptamine + CO2 in the cytosol. L-Tryptophan decarboxy-lyase, encoded by (C_linearis_contig43_10723_1) or (C_linearis_contig13_2225_1) or (C_linearis_contig53_12326_1) or (C_linearis_contig5_11703_1).
Subsystem: beta-carboline biosynthesis

- L-tryptophan + H+ → tryptamine + CO2 in the cytosol. L-Tryptophan decarboxy-lyase, encoded by (C_linearis_contig43_10723_1) or (C_linearis_contig13_2225_1) or (C_linearis_contig53_12326_1) or (C_linearis_contig5_11703_1).
- 4-hydroxy-L-tryptophan + H+ → 4-hydroxytryptamine + CO2 in the cytosol. RXN-19124, encoded by (C_linearis_contig43_10723_1) or (C_linearis_contig13_2225_1) or (C_linearis_contig53_12326_1) or (C_linearis_contig5_11703_1).
Subsystem: psilocybin biosynthesis

- L-tryptophan + H+ → tryptamine + CO2 in the cytosol. L-Tryptophan decarboxy-lyase, encoded by (C_linearis_contig43_10723_1) or (C_linearis_contig13_2225_1) or (C_linearis_contig53_12326_1) or (C_linearis_contig5_11703_1).
- tryptamine + H2O + dioxygen → ammonium + (indol-3-yl)acetaldehyde + hydrogen peroxide in the cytosol. Tryptamine:oxygen oxidoreductase(deaminating)(flavin-containing), encoded by (C_linearis_contig19_4452_1) or (C_linearis_contig19_4409_1) or (C_linearis_contig29_7306_1).
Subsystem: L-tryptophan degradation VI (via tryptamine)

- L-tryptophan + H+ → tryptamine + CO2 in the cytosol. L-Tryptophan decarboxy-lyase, encoded by (C_linearis_contig43_10723_1) or (C_linearis_contig13_2225_1) or (C_linearis_contig53_12326_1) or (C_linearis_contig5_11703_1).
- tryptamine + secologanin → 3-α(S)-strictosidine + H2O in the cytosol. 3-alpha(S)-Strictosidine tryptamine-lyase, encoded by C_linearis_contig53_12307_1.
Subsystem: secologanin and strictosidine biosynthesis

- L-tryptophan + H+ → tryptamine + CO2 in the cytosol. L-Tryptophan decarboxy-lyase, encoded by (C_linearis_contig43_10723_1) or (C_linearis_contig13_2225_1) or (C_linearis_contig53_12326_1) or (C_linearis_contig5_11703_1).
Subsystem: hydroxycinnamic acid serotonin amides biosynthesis

- ATP + L-aspartate + ammonium → diphosphate + AMP + L-asparagine + H+ in the cytosol. L-Aspartate:ammonia ligase (AMP-forming), encoded by C_linearis_contig85_16154_1.
Subsystem: L-asparagine biosynthesis II

- ATP + L-aspartate + L-glutamine + H2O → AMP + diphosphate + L-asparagine + L-glutamate + H+ in the cytosol. L-aspartate:L-glutamine amido-ligase (AMP-forming), encoded by (C_linearis_contig85_16154_1) or (C_linearis_contig61_13365_1) or (C_linearis_contig68_14106_1) or (C_linearis_contig14_2856_1).
Subsystem: L-asparagine biosynthesis I

- L-aspartate + 2-oxoglutarate ⇌ oxaloacetate + L-glutamate in the cytosol. L-Aspartate:2-oxoglutarate aminotransferase, encoded by (C_linearis_contig60_13254_1) or (C_linearis_contig64_13732_1) or (C_linearis_contig9_16485_1) or (C_linearis_contig116_1676_1).
Subsystem: L-aspartate biosynthesis

- L-aspartate + 2-oxoglutarate ⇌ oxaloacetate + L-glutamate in the cytosol. L-Aspartate:2-oxoglutarate aminotransferase, encoded by (C_linearis_contig60_13254_1) or (C_linearis_contig64_13732_1) or (C_linearis_contig9_16485_1) or (C_linearis_contig116_1676_1).
Subsystem: L-aspartate degradation I

- L-aspartate + 2-oxoglutarate ⇌ oxaloacetate + L-glutamate in the cytosol. L-Aspartate:2-oxoglutarate aminotransferase, encoded by (C_linearis_contig60_13254_1) or (C_linearis_contig64_13732_1) or (C_linearis_contig9_16485_1) or (C_linearis_contig116_1676_1).
- (S)-malate + NAD+ ⇌ oxaloacetate + NADH + H+ in the cytosol. (S)-malate:NAD+ oxidoreductase, encoded by (C_linearis_contig41_10354_1 and C_linearis_contig82_16009_1) or (C_linearis_contig23_5840_1) or (C_linearis_contig24_6061_1) or (C_linearis_contig64_13756_1) or (C_linearis_contig41_10354_1) or (C_linearis_contig82_16009_1) or (C_linearis_contig82_16008_1).
Subsystem: L-aspartate degradation II

- L-aspartate + 2-oxoglutarate ⇌ oxaloacetate + L-glutamate in the cytosol. L-Aspartate:2-oxoglutarate aminotransferase, encoded by (C_linearis_contig60_13254_1) or (C_linearis_contig64_13732_1) or (C_linearis_contig9_16485_1) or (C_linearis_contig116_1676_1).
Subsystem: L-glutamate degradation II

- L-asparagine + H2O → L-aspartate + ammonium in the cytosol. L-Asparagine amidohydrolase, encoded by (C_linearis_contig57_12667_1) or (C_linearis_contig52_12059_1).
Subsystem: L-asparagine degradation I

- L-asparagine + H2O → L-aspartate + ammonium in the cytosol. L-Asparagine amidohydrolase, encoded by (C_linearis_contig57_12667_1) or (C_linearis_contig52_12059_1).
Subsystem: superpathway of L-aspartate and L-asparagine biosynthesis

- L-aspartate 4-semialdehyde + phosphate + NADP+ ⇌ L-aspartyl-4-phosphate + NADPH + H+ in the cytosol. L-Aspartate-4-semialdehyde:NADP+ oxidoreductase (phosphorylating), encoded by C_linearis_contig27_6985_1.
- L-aspartate + ATP → L-aspartyl-4-phosphate + ADP in the cytosol. ATP:L-aspartate 4-phosphotransferase, encoded by (C_linearis_contig15_3218_1) or (C_linearis_contig74_14985_1) or (C_linearis_contig12_1816_1) or (C_linearis_contig15_3219_1 and C_linearis_contig15_3218_1) or (C_linearis_contig15_3219_1).
Subsystem: platensimycin biosynthesis

- L-aspartate 4-semialdehyde + phosphate + NADP+ ⇌ L-aspartyl-4-phosphate + NADPH + H+ in the cytosol. L-Aspartate-4-semialdehyde:NADP+ oxidoreductase (phosphorylating), encoded by C_linearis_contig27_6985_1.
- L-aspartate + ATP → L-aspartyl-4-phosphate + ADP in the cytosol. ATP:L-aspartate 4-phosphotransferase, encoded by (C_linearis_contig15_3218_1) or (C_linearis_contig74_14985_1) or (C_linearis_contig12_1816_1) or (C_linearis_contig15_3219_1 and C_linearis_contig15_3218_1) or (C_linearis_contig15_3219_1).
Subsystem: norspermidine biosynthesis

- L-aspartate 4-semialdehyde + phosphate + NADP+ ⇌ L-aspartyl-4-phosphate + NADPH + H+ in the cytosol. L-Aspartate-4-semialdehyde:NADP+ oxidoreductase (phosphorylating), encoded by C_linearis_contig27_6985_1.
- L-aspartate + ATP → L-aspartyl-4-phosphate + ADP in the cytosol. ATP:L-aspartate 4-phosphotransferase, encoded by (C_linearis_contig15_3218_1) or (C_linearis_contig74_14985_1) or (C_linearis_contig12_1816_1) or (C_linearis_contig15_3219_1 and C_linearis_contig15_3218_1) or (C_linearis_contig15_3219_1).
Subsystem: cremeomycin biosynthesis

- L-aspartate 4-semialdehyde + phosphate + NADP+ ⇌ L-aspartyl-4-phosphate + NADPH + H+ in the cytosol. L-Aspartate-4-semialdehyde:NADP+ oxidoreductase (phosphorylating), encoded by C_linearis_contig27_6985_1.
- L-aspartate + ATP → L-aspartyl-4-phosphate + ADP in the cytosol. ATP:L-aspartate 4-phosphotransferase, encoded by (C_linearis_contig15_3218_1) or (C_linearis_contig74_14985_1) or (C_linearis_contig12_1816_1) or (C_linearis_contig15_3219_1 and C_linearis_contig15_3218_1) or (C_linearis_contig15_3219_1).
Subsystem: grixazone biosynthesis

- L-aspartate 4-semialdehyde + phosphate + NADP+ ⇌ L-aspartyl-4-phosphate + NADPH + H+ in the cytosol. L-Aspartate-4-semialdehyde:NADP+ oxidoreductase (phosphorylating), encoded by C_linearis_contig27_6985_1.
- L-aspartate + ATP → L-aspartyl-4-phosphate + ADP in the cytosol. ATP:L-aspartate 4-phosphotransferase, encoded by (C_linearis_contig15_3218_1) or (C_linearis_contig74_14985_1) or (C_linearis_contig12_1816_1) or (C_linearis_contig15_3219_1 and C_linearis_contig15_3218_1) or (C_linearis_contig15_3219_1).
Subsystem: L-methionine biosynthesis IV

- L-aspartate 4-semialdehyde + phosphate + NADP+ ⇌ L-aspartyl-4-phosphate + NADPH + H+ in the cytosol. L-Aspartate-4-semialdehyde:NADP+ oxidoreductase (phosphorylating), encoded by C_linearis_contig27_6985_1.
- L-aspartate + ATP → L-aspartyl-4-phosphate + ADP in the cytosol. ATP:L-aspartate 4-phosphotransferase, encoded by (C_linearis_contig15_3218_1) or (C_linearis_contig74_14985_1) or (C_linearis_contig12_1816_1) or (C_linearis_contig15_3219_1 and C_linearis_contig15_3218_1) or (C_linearis_contig15_3219_1).
Subsystem: spermidine biosynthesis II

- citrate + coenzyme A + ATP → oxaloacetate + acetyl-CoA + phosphate + ADP in the cytosol. ATP:citrate oxaloacetate-lyase ((pro-3S)-CH2COO- ->acetyl-CoA), encoded by C_linearis_contig28_7226_1.
Subsystem: acetyl-CoA biosynthesis III (from citrate)

- ATP [cytosol] + H2O [cytosol] + 3 H+ [cytosol] ⇌ ADP [cytosol] + phosphate [cytosol] + 4 H+ [extracellular]. proton-transporting ATP synthase activity, rotational mechanism, encoded by (C_linearis_contig66_13944_1) or (C_linearis_contig2_4842_1) or (C_linearis_contig4_9950_1) or (C_linearis_contig152_3452_1) or (C_linearis_contig175_4118_1) or (C_linearis_contig7_14591_1) or (C_linearis_contig35_8940_1) or (C_linearis_contig152_3458_1) or (C_linearis_contig152_3451_1) or (C_linearis_contig19_4591_1) or (C_linearis_contig142_2993_1 and C_linearis_contig152_3454_1) or (C_linearis_contig7_14590_1) or (C_linearis_contig26_6579_1) or (C_linearis_contig10_622_1) or (C_linearis_contig141_2978_1) or (C_linearis_contig37_9428_1) or (C_linearis_contig3_7707_1) or (C_linearis_contig53_12177_1) or (C_linearis_contig6_13045_1) or (C_linearis_contig152_3454_1) or (C_linearis_contig132_2633_1 and C_linearis_contig152_3453_1) or (C_linearis_contig21_5473_1) or (C_linearis_contig152_3458_1 and C_linearis_contig7_14590_1) or (C_linearis_contig142_2993_1).
Subsystem: ATP biosynthesis

- betaine aldehyde + NAD+ + H2O ⇌ 2 H+ + glycine betaine + NADH in the cytosol. p-cumic alcohol:NAD+ oxidoreductase, encoded by (C_linearis_contig59_12849_1) or (C_linearis_contig8_15653_1) or (C_linearis_contig52_12093_1) or (C_linearis_contig52_12093_1 and C_linearis_contig59_12849_1).
Subsystem: glycine betaine biosynthesis II (Gram-positive bacteria)

- choline + an oxidized electron carrier ⇌ betaine aldehyde + a reduced two electron carrier in the cytosol. Choline dehydrogenase, encoded by C_linearis_contig8_15653_1 and C_linearis_contig8_15674_1.
- betaine aldehyde + NAD+ + H2O ⇌ 2 H+ + glycine betaine + NADH in the cytosol. p-cumic alcohol:NAD+ oxidoreductase, encoded by (C_linearis_contig59_12849_1) or (C_linearis_contig8_15653_1) or (C_linearis_contig52_12093_1) or (C_linearis_contig52_12093_1 and C_linearis_contig59_12849_1).
Subsystem: choline degradation I

- betaine aldehyde + NAD+ + H2O ⇌ 2 H+ + glycine betaine + NADH in the cytosol. p-cumic alcohol:NAD+ oxidoreductase, encoded by (C_linearis_contig59_12849_1) or (C_linearis_contig8_15653_1) or (C_linearis_contig52_12093_1) or (C_linearis_contig52_12093_1 and C_linearis_contig59_12849_1).
Subsystem: glycine betaine biosynthesis III (plants)

- betaine aldehyde + NAD+ + H2O ⇌ 2 H+ + glycine betaine + NADH in the cytosol. p-cumic alcohol:NAD+ oxidoreductase, encoded by (C_linearis_contig59_12849_1) or (C_linearis_contig8_15653_1) or (C_linearis_contig52_12093_1) or (C_linearis_contig52_12093_1 and C_linearis_contig59_12849_1).
Subsystem: choline degradation IV

- choline + an oxidized electron carrier ⇌ betaine aldehyde + a reduced two electron carrier in the cytosol. Choline dehydrogenase, encoded by C_linearis_contig8_15653_1 and C_linearis_contig8_15674_1.
- betaine aldehyde + NAD+ + H2O ⇌ 2 H+ + glycine betaine + NADH in the cytosol. p-cumic alcohol:NAD+ oxidoreductase, encoded by (C_linearis_contig59_12849_1) or (C_linearis_contig8_15653_1) or (C_linearis_contig52_12093_1) or (C_linearis_contig52_12093_1 and C_linearis_contig59_12849_1).
Subsystem: glycine betaine biosynthesis I (Gram-negative bacteria)

- H2O + 5,6-dihydrouracil ⇌ H+ + 3-ureidopropanoate in the cytosol. 5,6-Dihydrouracil amidohydrolase, encoded by C_linearis_contig35_9038_1.
- 3-ureidopropanoate + H2O + 2 H+ → β-alanine + ammonium + CO2 in the cytosol. N-Carbamoyl-beta-alanine amidohydrolase, encoded by C_linearis_contig59_12916_1.
Subsystem: uracil degradation I (reductive)

- L-isoleucine + 2-oxoglutarate ⇌ L-glutamate + (3S)-3-methyl-2-oxopentanoate in the cytosol. L-Isoleucine:2-oxoglutarate aminotransferase, encoded by (C_linearis_contig71_14799_1) or (C_linearis_contig31_8298_1) or (C_linearis_contig71_14794_1).
Subsystem: L-isoleucine degradation II

- L-isoleucine + 2-oxoglutarate ⇌ L-glutamate + (3S)-3-methyl-2-oxopentanoate in the cytosol. L-Isoleucine:2-oxoglutarate aminotransferase, encoded by (C_linearis_contig71_14799_1) or (C_linearis_contig31_8298_1) or (C_linearis_contig71_14794_1).
Subsystem: anteiso-branched-chain fatty acid biosynthesis

- L-isoleucine + 2-oxoglutarate ⇌ L-glutamate + (3S)-3-methyl-2-oxopentanoate in the cytosol. L-Isoleucine:2-oxoglutarate aminotransferase, encoded by (C_linearis_contig71_14799_1) or (C_linearis_contig31_8298_1) or (C_linearis_contig71_14794_1).
Subsystem: PWY-8184

- L-isoleucine + 2-oxoglutarate ⇌ L-glutamate + (3S)-3-methyl-2-oxopentanoate in the cytosol. L-Isoleucine:2-oxoglutarate aminotransferase, encoded by (C_linearis_contig71_14799_1) or (C_linearis_contig31_8298_1) or (C_linearis_contig71_14794_1).
- ATP + 2-methylbutanoate + coenzyme A → diphosphate + AMP + (2S)-2-methylbutanoyl-CoA in the cytosol. RXN-18448, encoded by C_linearis_contig63_13666_1.
Subsystem: L-isoleucine biosynthesis V

- L-leucine + 2-oxoglutarate ⇌ L-glutamate + 4-methyl-2-oxopentanoate in the cytosol. L-Leucine:2-oxoglutarate aminotransferase, encoded by (C_linearis_contig31_8298_1) or (C_linearis_contig71_14799_1) or (C_linearis_contig71_14794_1).
Subsystem: L-leucine degradation V (oxidative Stickland reaction)

- L-leucine + 2-oxoglutarate ⇌ L-glutamate + 4-methyl-2-oxopentanoate in the cytosol. L-Leucine:2-oxoglutarate aminotransferase, encoded by (C_linearis_contig31_8298_1) or (C_linearis_contig71_14799_1) or (C_linearis_contig71_14794_1).
Subsystem: L-leucine degradation IV (Stickland reaction)

- L-leucine + 2-oxoglutarate ⇌ L-glutamate + 4-methyl-2-oxopentanoate in the cytosol. L-Leucine:2-oxoglutarate aminotransferase, encoded by (C_linearis_contig31_8298_1) or (C_linearis_contig71_14799_1) or (C_linearis_contig71_14794_1).
Subsystem: odd iso-branched-chain fatty acid biosynthesis

- L-leucine + 2-oxoglutarate ⇌ L-glutamate + 4-methyl-2-oxopentanoate in the cytosol. L-Leucine:2-oxoglutarate aminotransferase, encoded by (C_linearis_contig31_8298_1) or (C_linearis_contig71_14799_1) or (C_linearis_contig71_14794_1).
Subsystem: L-leucine degradation III

- L-valine + 2-oxoglutarate ⇌ L-glutamate + 3-methyl-2-oxobutanoate in the cytosol. L-Valine:2-oxoglutarate aminotransferase, encoded by (C_linearis_contig71_14799_1) or (C_linearis_contig31_8298_1) or (C_linearis_contig71_14794_1).
Subsystem: L-alanine biosynthesis I

- L-valine + 2-oxoglutarate ⇌ L-glutamate + 3-methyl-2-oxobutanoate in the cytosol. L-Valine:2-oxoglutarate aminotransferase, encoded by (C_linearis_contig71_14799_1) or (C_linearis_contig31_8298_1) or (C_linearis_contig71_14794_1).
Subsystem: L-valine degradation II

- L-valine + 2-oxoglutarate ⇌ L-glutamate + 3-methyl-2-oxobutanoate in the cytosol. L-Valine:2-oxoglutarate aminotransferase, encoded by (C_linearis_contig71_14799_1) or (C_linearis_contig31_8298_1) or (C_linearis_contig71_14794_1).
Subsystem: even iso-branched-chain fatty acid biosynthesis

- L-valine + 2-oxoglutarate ⇌ L-glutamate + 3-methyl-2-oxobutanoate in the cytosol. L-Valine:2-oxoglutarate aminotransferase, encoded by (C_linearis_contig71_14799_1) or (C_linearis_contig31_8298_1) or (C_linearis_contig71_14794_1).
Subsystem: L-valine degradation III (oxidative Stickland reaction)

- cis-dienelactone + H2O → 2-maleylacetate + H+ in the cytosol. 4-Carboxymethylenebut-2-en-4-olide lactonohydrolase, encoded by (C_linearis_contig67_14036_1) or (C_linearis_contig32_8479_1) or (C_linearis_contig114_1604_1).
Subsystem: 3-chlorocatechol degradation II (ortho)

- cis-dienelactone + H2O → 2-maleylacetate + H+ in the cytosol. 4-Carboxymethylenebut-2-en-4-olide lactonohydrolase, encoded by (C_linearis_contig67_14036_1) or (C_linearis_contig32_8479_1) or (C_linearis_contig114_1604_1).
Subsystem: 4-chlorocatechol degradation

- β-alanine + L-histidine + ATP → H+ + carnosine + ADP + phosphate in the cytosol. L-histidine:beta-alanine ligase (ADP-forming), encoded by (C_linearis_contig88_16375_1) or (C_linearis_contig15_3103_1).
Subsystem: carnosine biosynthesis

- 2 hydrogen peroxide → 2 H2O + dioxygen in the cytosol. hydrogen-peroxide:hydrogen-peroxide oxidoreductase, encoded by (C_linearis_contig5_11736_1) or (C_linearis_contig66_13885_1) or (C_linearis_contig5_11723_1) or (C_linearis_contig5_11724_1) or (C_linearis_contig33_8637_1) or (C_linearis_contig7_14455_1) or (C_linearis_contig32_8514_1) or (C_linearis_contig5_11738_1) or (C_linearis_contig5_11723_1 and C_linearis_contig33_8639_1 and C_linearis_contig5_11737_1 and C_linearis_contig5_11724_1 and C_linearis_contig5_11736_1) or (C_linearis_contig33_8638_1) or (C_linearis_contig11_1195_1) or (C_linearis_contig11_1196_1) or (C_linearis_contig33_8638_1 and C_linearis_contig33_8637_1) or (C_linearis_contig66_13885_1 and C_linearis_contig116_1675_1) or (C_linearis_contig33_8639_1).
Subsystem: methanol oxidation to formaldehyde IV

- 2 hydrogen peroxide → 2 H2O + dioxygen in the cytosol. hydrogen-peroxide:hydrogen-peroxide oxidoreductase, encoded by (C_linearis_contig5_11736_1) or (C_linearis_contig66_13885_1) or (C_linearis_contig5_11723_1) or (C_linearis_contig5_11724_1) or (C_linearis_contig33_8637_1) or (C_linearis_contig7_14455_1) or (C_linearis_contig32_8514_1) or (C_linearis_contig5_11738_1) or (C_linearis_contig5_11723_1 and C_linearis_contig33_8639_1 and C_linearis_contig5_11737_1 and C_linearis_contig5_11724_1 and C_linearis_contig5_11736_1) or (C_linearis_contig33_8638_1) or (C_linearis_contig11_1195_1) or (C_linearis_contig11_1196_1) or (C_linearis_contig33_8638_1 and C_linearis_contig33_8637_1) or (C_linearis_contig66_13885_1 and C_linearis_contig116_1675_1) or (C_linearis_contig33_8639_1).
- 2 superoxide + 2 H+ → hydrogen peroxide + dioxygen in the cytosol. Superoxide:superoxide oxidoreductase, encoded by (C_linearis_contig27_6952_1) or (C_linearis_contig68_14186_1) or (C_linearis_contig44_10833_1 and C_linearis_contig44_10834_1 and C_linearis_contig44_10828_1) or (C_linearis_contig10_572_1) or (C_linearis_contig76_15208_1) or (C_linearis_contig21_5300_1) or (C_linearis_contig44_10833_1 and C_linearis_contig44_10834_1 and C_linearis_contig68_14186_1 and C_linearis_contig44_10828_1) or (C_linearis_contig8_15539_1).
Subsystem: superoxide radicals degradation

- ATP + CMP ⇌ ADP + CDP in the cytosol. ATP:CMP phosphotransferase, encoded by (C_linearis_contig8_15579_1) or (C_linearis_contig7_14565_1) or (C_linearis_contig7_14344_1) or (C_linearis_contig37_9355_1) or (C_linearis_contig89_16430_1) or (C_linearis_contig7_14344_1 and C_linearis_contig37_9355_1) or (C_linearis_contig11_1340_1) or (C_linearis_contig37_9353_1).
- ATP + CDP → ADP + CTP in the cytosol. nucleoside diphosphate kinase, encoded by (C_linearis_contig4_9945_1) or (C_linearis_contig69_14227_1) or (C_linearis_contig48_11241_1) or (C_linearis_contig4_9928_1) or (C_linearis_contig37_9355_1) or (C_linearis_contig10_623_1) or (C_linearis_contig10_466_1) or (C_linearis_contig11_1338_1) or (C_linearis_contig57_12672_1) or (C_linearis_contig86_16233_1) or (C_linearis_contig11_1340_1) or (C_linearis_contig7_14344_1) or (C_linearis_contig16_3693_1) or (C_linearis_contig69_14296_1) or (C_linearis_contig24_6139_1) or (C_linearis_contig35_8992_1) or (C_linearis_contig6_13161_1) or (C_linearis_contig7_14565_1) or (C_linearis_contig86_16233_1 and C_linearis_contig57_12672_1) or (C_linearis_contig4_9945_1 and C_linearis_contig48_11241_1) or (C_linearis_contig11_1338_1 and C_linearis_contig11_1340_1) or (C_linearis_contig8_15579_1) or (C_linearis_contig37_9353_1) or (C_linearis_contig9_16592_1).
Subsystem: CMP phosphorylation

- UDP-α-D-glucose + cellulose → cellulose + UDP in the cytosol. CELLULOSE-SYNTHASE-UDP-FORMING-RXN, encoded by (C_linearis_contig55_12493_1) or (C_linearis_contig31_8385_1) or (C_linearis_contig31_8384_1) or (C_linearis_contig68_14138_1) or (C_linearis_contig37_9423_1) or (C_linearis_contig31_8385_1 and C_linearis_contig31_8384_1) or (C_linearis_contig54_12355_1) or (C_linearis_contig10_549_1) or (C_linearis_contig33_8629_1) or (C_linearis_contig18_4288_1 and C_linearis_contig18_4308_1).
Subsystem: cellulose biosynthesis

- chorismate ⇌ prephenate in the cytosol. Chorismate pyruvatemutase, encoded by C_linearis_contig27_6954_1.
Subsystem: bacilysin biosynthesis

- chorismate ⇌ prephenate in the cytosol. Chorismate pyruvatemutase, encoded by C_linearis_contig27_6954_1.
Subsystem: salinosporamide A biosynthesis

- (3S)-citramalyl-CoA → pyruvate + acetyl-CoA in the cytosol. (3S)-Citramalyl-CoA pyruvate-lyase, encoded by C_linearis_contig101_722_1.
- coenzyme A + itaconate + GTP → itaconyl-CoA + GDP + phosphate in the cytosol. Itaconate:CoA ligase (IDP-forming), encoded by (C_linearis_contig46_10997_1) or (C_linearis_contig23_6025_1).
Subsystem: itaconate degradation

- a citryl-holo [citrate lyase acyl-carrier protein] → oxaloacetate + an acetyl-holo [citrate lyase acyl-carrier protein] + H+ in the cytosol. (3S)-citryl-CoA oxaloacetate-lyase, encoded by C_linearis_contig101_722_1.
Subsystem: citrate degradation

- creatine + ATP ⇌ H+ + Nω-phosphocreatine + ADP in the cytosol. ATP:creatine N-phosphotransferase, encoded by (C_linearis_contig28_7169_1) or (C_linearis_contig8_15715_1).
Subsystem: creatine-phosphate biosynthesis

- (3S)-2,3-epoxy-2,3-dihydrosqualene → cycloartenol in the cytosol. (S)-2,3-Epoxysqualene mutase (cyclizing, cycloartenol-forming), encoded by C_linearis_contig1_314_1.
Subsystem: PWY-8028

- (3S)-2,3-epoxy-2,3-dihydrosqualene → cycloartenol in the cytosol. (S)-2,3-Epoxysqualene mutase (cyclizing, cycloartenol-forming), encoded by C_linearis_contig1_314_1.
Subsystem: mangrove triterpenoid biosynthesis

- L-serine + L-homocysteine ⇌ L-cystathionine + H2O in the cytosol. CYSTATHIONINE-BETA-SYNTHASE-RXN, encoded by (C_linearis_contig5_11443_1) or (C_linearis_contig27_6959_1).
- L-cystathionine + H2O → L-cysteine + 2-oxobutanoate + ammonium in the cytosol. cystathionine gamma-lyase, encoded by (C_linearis_contig22_5716_1) or (C_linearis_contig58_12758_1) or (C_linearis_contig22_5613_1) or (C_linearis_contig3_7546_1).
Subsystem: L-cysteine biosynthesis III (from L-homocysteine)

- dioxygen + L-cysteine → H+ + 3-sulfino-L-alanine in the cytosol. L-Cysteine:oxygen oxidoreductase, encoded by (C_linearis_contig17_4004_1) or (C_linearis_contig35_8949_1) or (C_linearis_contig17_4005_1).
Subsystem: L-cysteine degradation I

- cytosine + H2O + H+ → uracil + ammonium in the cytosol. Cytosine aminohydrolase, encoded by C_linearis_contig89_16401_1.
Subsystem: pyrimidine nucleobases salvage II

- cytidine + H2O → D-ribofuranose + cytosine in the cytosol. Cytidine ribohydrolase, encoded by C_linearis_contig8_15836_1.
- cytosine + H2O + H+ → uracil + ammonium in the cytosol. Cytosine aminohydrolase, encoded by C_linearis_contig89_16401_1.
Subsystem: pyrimidine ribonucleosides salvage III

- H+ + H2O + 2'-deoxycytidine → 2'-deoxyuridine + ammonium in the cytosol. Deoxycytidine aminohydrolase, encoded by (C_linearis_contig1_386_1) or (C_linearis_contig15_3414_1) or (C_linearis_contig6_13105_1) or (C_linearis_contig1_386_1 and C_linearis_contig6_13105_1).
- a 5,10-methylenetetrahydrofolate + dUMP → dTMP + a 7,8-dihydrofolate in the cytosol. 5,10-Methylenetetrahydrofolate:dUMP C-methyltransferase, encoded by (C_linearis_contig3_7753_1) or (C_linearis_contig15_3281_1) or (C_linearis_contig16_3704_1) or (C_linearis_contig9_16713_1).
Subsystem: pyrimidine deoxyribonucleosides salvage